Teichoic acid biosynthesis in Peptoniphilus lacrimalis 315-B

Class: Cell wall biogenesis. Proteins placed by automatic annotation (unreviewed entries).

Member: N-acetylglucosaminyldiphosphoundecaprenol N-acetyl-beta-D-mannosaminyltransferase (EC 2.4.1.187). Genes: HMPREF0628_0584 (D1VUT2)
  UDP-N-acetyl-alpha-D-mannosamine + N-acetyl-alpha-D-glucosaminyl-di-trans,octa-cis-undecaprenyl diphosphate = N-acetyl-beta-D-mannosaminyl-(1->4)-N-acetyl-alpha-D-glucosaminyl di-trans,octa-cis-undecaprenyl diphosphate + UDP + H(+) [RHEA:16053]
